Pathway: Valine, leucine and isoleucine degradation - Marinilactibacillus sp. 15R
KEGG pathway marr00280
Organism: Marinilactibacillus sp. 15R (Prokaryotes > Bacteria > Bacilli > Marinilactibacillus)
Derived from the reference map by orthology, which does not show that the pathway is active here.
Class: Metabolism > Amino acid metabolism

Reactions:
L-Leucine <=> 4-Methyl-2-oxopentanoate. L-Leucine + 2-Oxoglutarate <=> 4-Methyl-2-oxopentanoate + L-Glutamate (R01090, EC 2.6.1.42). Catalysed by branched-chain amino acid aminotransferase: BKP56_00435.
Enzyme N6-(dihydrolipoyl)lysine => Enzyme N6-(lipoyl)lysine. Enzyme N6-(dihydrolipoyl)lysine + NAD+ <=> Enzyme N6-(lipoyl)lysine + NADH + H+ (R07618, EC 1.8.1.4). Catalysed by dihydrolipoyl dehydrogenase: BKP56_03345, BKP56_08115.
Acetyl-CoA <=> Acetoacetyl-CoA. 2 Acetyl-CoA <=> CoA + Acetoacetyl-CoA (R00238, EC 2.3.1.9). Catalysed by acetyl-CoA C-acetyltransferase: BKP56_03625.
Acetyl-CoA + Acetoacetyl-CoA => (S)-3-Hydroxy-3-methylglutaryl-CoA. (S)-3-Hydroxy-3-methylglutaryl-CoA + CoA <=> Acetyl-CoA + H2O + Acetoacetyl-CoA (R01978, EC 2.3.3.10). Catalysed by hydroxymethylglutaryl-CoA synthase: BKP56_03620.
(S)-Methylmalonate semialdehyde => Methylmalonate. (S)-Methylmalonate semialdehyde + NAD+ + H2O <=> Methylmalonate + NADH + H+ (R03869, EC 1.2.1.3). Catalysed by aldehyde dehydrogenase (NAD+): BKP56_01095, BKP56_03800.
L-Valine <=> 3-Methyl-2-oxobutanoic acid. L-Valine + 2-Oxoglutarate <=> 3-Methyl-2-oxobutanoic acid + L-Glutamate (R01214, EC 2.6.1.42). Catalysed by branched-chain amino acid aminotransferase: BKP56_00435.
L-Isoleucine <=> (S)-3-Methyl-2-oxopentanoic acid. L-Isoleucine + 2-Oxoglutarate <=> (S)-3-Methyl-2-oxopentanoic acid + L-Glutamate (R02199, EC 2.6.1.42). Catalysed by branched-chain amino acid aminotransferase: BKP56_00435.

Other genes on the map:
BKP56_07630: oxidoreductase
